Organism: Tumebacillus permanentifrigoris. Proteins placed by automatic annotation (unreviewed entries).

Sub-pathway: AMP from IMP
Step 1 of 2: adenylosuccinate synthase (EC 6.3.4.4). Genes: purA (C7459_101408, A0A316DG85)
  IMP + L-aspartate + GTP = N(6)-(1,2-dicarboxyethyl)-AMP + GDP + phosphate + 2 H(+) [RHEA:15753]
Step 2 of 2: adenylosuccinate lyase (EC 4.3.2.2). Genes: C7459_11819 (A0A316D6C4)
  (2S)-2-[5-amino-1-(5-phospho-beta-D-ribosyl)imidazole-4-carboxamido]succinate = 5-amino-1-(5-phospho-beta-D-ribosyl)imidazole-4-carboxamide + fumarate [RHEA:23920]
  N(6)-(1,2-dicarboxyethyl)-AMP = fumarate + AMP [RHEA:16853]

Pathway: AMP biosynthesis via de novo pathway (purine metabolism) in Tumebacillus permanentifrigoris.
